A KEGG organism pathway
Organism: Pyrobaculum aerophilum (Prokaryotes > Archaea > Thermoproteota > Pyrobaculum)
The steps and any description are KEGG's general ones. This genome's genes are matched to them by orthology.

[Reactions]
  di-trans,poly-cis-Undecaprenyl diphosphate => di-trans,poly-cis-Undecaprenyl phosphate. di-trans,poly-cis-Undecaprenyl diphosphate + H2O <=> di-trans,poly-cis-Undecaprenyl phosphate + Orthophosphate (R05627, EC 3.6.1.27). Catalysed by undecaprenyl-diphosphatase: PAE0576.

The pathway described above: Teichoic acid biosynthesis - Pyrobaculum aerophilum
KEGG pathway pai00552
Class: Metabolism > Glycan biosynthesis and metabolism
